A KEGG organism pathway
Organism: Streptomyces thermocarboxydus K155
Derived from the reference map by orthology, which does not show that the pathway is active here.
Only part of this genome's gene assignments is listed here.

Reactions
  Phosphoenolpyruvate => Oxaloacetate. Orthophosphate + Oxaloacetate <=> H2O + Phosphoenolpyruvate + CO2 (R00345, EC 4.1.1.31). Catalysed by phosphoenolpyruvate carboxylase: ppc (AY578_13350).

The pathway described above: Carbon fixation in photosynthetic organisms - Streptomyces thermocarboxydus K155
KEGG pathway sthc00710
Class: Metabolism > Energy metabolism
